Organism: Staphylococcus shinii. Proteins placed by automatic annotation (unreviewed entries).

Other members. Genes: BU112_12080 (A0A418ICU4)

Pathway: acetoin degradation (ketone degradation) in Staphylococcus shinii.
